Regulon: Mapoly0008s0031 targets
Species: Marchantia polymorpha
Database: PlantRegMap
Family: SBP
Method: promoter scan with the factor's binding motif, no further support

Genes with the motif in their promoter (102):
Mapoly0001s0105, Mapoly0001s0352, Mapoly0001s0353, Mapoly0002s0213, Mapoly0002s0225, Mapoly0002s0286, Mapoly0002s0312, Mapoly0003s0094, Mapoly0003s0150, Mapoly0003s0268, Mapoly0004s0041, Mapoly0004s0170, Mapoly0006s0189, Mapoly0007s0097, Mapoly0007s0119, Mapoly0007s0188, Mapoly0007s0220, Mapoly0008s0087, Mapoly0009s0228, Mapoly0010s0053, Mapoly0013s0063, Mapoly0015s0175, Mapoly0015s0207, Mapoly0016s0013, Mapoly0016s0198,
Mapoly0019s0143, Mapoly0021s0146, Mapoly0022s0042, Mapoly0022s0048, Mapoly0022s0125, Mapoly0023s0065, Mapoly0024s0065, Mapoly0024s0121, Mapoly0026s0036, Mapoly0026s0080, Mapoly0027s0054, Mapoly0029s0060, Mapoly0029s0119, Mapoly0032s0028, Mapoly0033s0072, Mapoly0035s0034, Mapoly0037s0105, Mapoly0038s0001, Mapoly0039s0018, Mapoly0039s0036, Mapoly0043s0084, Mapoly0043s0085, Mapoly0045s0097, Mapoly0049s0025, Mapoly0049s0053,
Mapoly0049s0082, Mapoly0051s0074, Mapoly0052s0050, Mapoly0052s0087, Mapoly0053s0097, Mapoly0056s0076, Mapoly0056s0110, Mapoly0057s0023, Mapoly0064s0098, Mapoly0065s0043, Mapoly0066s0037, Mapoly0066s0078, Mapoly0068s0023, Mapoly0068s0092, Mapoly0069s0069, Mapoly0070s0037, Mapoly0072s0005, Mapoly0072s0087, Mapoly0073s0001, Mapoly0074s0060, Mapoly0076s0020, Mapoly0077s0010, Mapoly0080s0096, Mapoly0085s0024, Mapoly0088s0070,
Mapoly0093s0044, Mapoly0093s0045, Mapoly0100s0018, Mapoly0100s0019, Mapoly0114s0046, Mapoly0118s0033, Mapoly0119s0012, Mapoly0119s0031, Mapoly0122s0029, Mapoly0125s0026, Mapoly0126s0017, Mapoly0127s0041, Mapoly0139s0023, Mapoly0140s0013, Mapoly0140s0014, Mapoly0149s0021, Mapoly0153s0032, Mapoly0154s0047, Mapoly0174s0014, Mapoly0178s0020, Mapoly0183s0006, Mapoly0187s0018, Mapoly0189s0018, Mapoly0191s0007, Mapoly0364s0001,
Mapoly0888s0001, MapolyY_B0029
